A KEGG organism pathway
Organism: Orbus sturtevantii (Prokaryotes > Bacteria > other Gammaproteobacteria > Orbus)
Genes are placed on KEGG's reference pathway by orthology. The organism may not use every step.
Only part of this genome's gene assignments is listed here.

Reaction sequence 1:
(1) 3-Phospho-D-glycerate => 3-Phosphonooxypyruvate. 3-Phospho-D-glycerate + NAD+ <=> 3-Phosphonooxypyruvate + NADH + H+ (R01513, EC 1.1.1.95). Catalysed by D-3-phosphoglycerate dehydrogenase / 2-oxoglutarate reductase: serA (RHO12_08480).
(2) 3-Phosphonooxypyruvate => O-Phospho-L-serine. O-Phospho-L-serine + 2-Oxoglutarate <=> 3-Phosphonooxypyruvate + L-Glutamate (R04173, EC 2.6.1.52). Catalysed by phosphoserine aminotransferase: serC (RHO12_05055).
(3) O-Phospho-L-serine => L-Serine. O-Phospho-L-serine + H2O <=> L-Serine + Orthophosphate (R00582, EC 3.1.3.3). Catalysed by phosphoserine phosphatase: serB (RHO12_05965).

Reaction sequence 2 (genes listed for only part of it):
(1) D-Ribulose 5-phosphate + Formaldehyde => D-arabino-Hex-3-ulose 6-phosphate. Reaction R05338.
(2) D-arabino-Hex-3-ulose 6-phosphate <=> D-Fructose 6-phosphate (R05339, EC 5.3.1.27). Catalysed by 6-phospho-3-hexuloisomerase: hxlB (RHO12_12050).
(3) D-Fructose 6-phosphate => D-Fructose 1,6-bisphosphate. ATP + D-Fructose 6-phosphate <=> ADP + D-Fructose 1,6-bisphosphate (R00756, EC 2.7.1.11). Catalysed by 6-phosphofructokinase 1: pfkA (RHO12_08090).
(4) D-Fructose 1,6-bisphosphate <=> D-Glyceraldehyde 3-phosphate. D-Fructose 1,6-bisphosphate <=> Glycerone phosphate + D-Glyceraldehyde 3-phosphate (R01068, EC 4.1.2.13). Catalysed by fructose-bisphosphate aldolase, class II: fbaA (RHO12_09240).

Further reactions:
  Glycine => L-Serine. 5,10-Methylenetetrahydrofolate + Glycine + H2O <=> Tetrahydrofolate + L-Serine (R00945, EC 2.1.2.1). Catalysed by glycine hydroxymethyltransferase: glyA (RHO12_12205).
  2-Phospho-D-glycerate <=> Phosphoenolpyruvate. 2-Phospho-D-glycerate <=> Phosphoenolpyruvate + H2O (R00658, EC 4.2.1.11). Catalysed by enolase 1/2/3: eno (RHO12_05000).
  Phosphoenolpyruvate => Oxaloacetate. Orthophosphate + Oxaloacetate <=> H2O + Phosphoenolpyruvate + CO2 (R00345, EC 4.1.1.31). Catalysed by phosphoenolpyruvate carboxylase: ppc (RHO12_08035).
  Acetyl phosphate <=> Acetyl-CoA. Acetyl-CoA + Orthophosphate <=> CoA + Acetyl phosphate (R00230, EC 2.3.1.8). Catalysed by phosphate acetyltransferase: pta (RHO12_01315).
  L-Serine => 5,10-Methylenetetrahydromethanopterin. L-Serine + 5,6,7,8-Tetrahydromethanopterin <=> 5,10-Methylenetetrahydromethanopterin + Glycine + H2O (R09099, EC 2.1.2.1). Catalysed by glycine hydroxymethyltransferase: glyA.
  2-Phospho-D-glycerate <=> 3-Phospho-D-glycerate (R01518, EC 5.4.2.12). Catalysed by 2,3-bisphosphoglycerate-independent phosphoglycerate mutase: gpmM (RHO12_09535).
  Formate => CO2. Formate + NAD+ <=> H+ + CO2 + NADH (R00519, EC 1.17.1.9). Catalysed by formate dehydrogenase major subunit: fdnG (RHO12_10915); formate dehydrogenase iron-sulfur subunit: fdxH (RHO12_10910).
  CO2 => Formate. CO2 + Hydrogen <=> Formate (R12754, EC 1.17.98.5). Catalysed by formate dehydrogenase (hydrogenase) / hydrogen-dependent carbon dioxide reductase: fdhF (RHO12_07525).

The pathway described above: Methane metabolism - Orbus sturtevantii
KEGG pathway osv00680
Class: Metabolism > Energy metabolism

Modules complete in this genome:
  Serine biosynthesis, glycerate-3P => serine (M00020)
